Organism: Capsicum annuum
Source: MapMan bin assignment (PLAZA 5.0)

Genes assigned to this bin (37):
CAN.G851.22, CAN.G1222.9, CAN.G1222.11, CAN.G1225.5, CAN.G1222.16, CAN.G57.6, CAN.G370.61, CAN.G472.56, CAN.G270.6, CAN.G851.32, CAN.G915.6, CAN.G1222.12, CAN.G1222.10, CAN.G370.60, CAN.G2968.2, CAN.G2968.1, CAN.G1231.20, CAN.G81.9, CAN.G641.17, CAN.G1330.6, CAN.G370.67, CAN.G1222.7, CAN.G702.22, CAN.G1222.15, CAN.G1286.1,
CAN.G43.30, CAN.G831.4, CAN.G170.78, CAN.G641.12, CAN.G1194.18, CAN.G370.26, CAN.G702.24, CAN.G1812.9, CAN.G321.51, CAN.G208.36, CAN.G660.15, CAN.G1286.2

MapMan bin: Protein homeostasis > proteolysis > cysteine-type peptidase activities > C1-class protease (Papain)
Identifier: 19.4.1.1
Parent bin: Protein homeostasis > proteolysis > cysteine-type peptidase activities
